L-alanine degradation via dehydrogenase pathway in Nonomuraea rubra

Class: Amino-acid degradation. Proteins placed by automatic annotation (unreviewed entries).

Sub-pathway: NH(3) and pyruvate from L-alanine
Step 1 of 1: alanine dehydrogenase (EC 1.4.1.1). Genes: HD593_010046 (A0A7X0P4R2), HD593_007933 (A0A7X0U2X2)
  L-alanine + NAD(+) + H2O = pyruvate + NH4(+) + NADH + H(+) [RHEA:18405]
